EMBL GEMs Pedobacter arcticus A12: Alternate Carbon Metabolism
Organism: Pedobacter arcticus A12
68 reactions and 63 genes.
The model file names no subsystems; reactions are grouped by the subsystem or pathway that their identifiers have in BiGG, VMH, KEGG or MetaCyc, so a group may be only a fragment of its pathway.

reaction | equation | compartment | EC | gene rule | PMID
5DGLCNR: 5-dehydro-D-gluconate reductase | 5-Dehydro-D-gluconate + H+ + NADPH ⇌ D-Gluconate + NADP+ | cytosol | 1.1.1.69 | WP_017259009.1 | -
A5PISO: Arabinose-5-phosphate isomerase | D-Ribulose 5-phosphate ⇌ D-Arabinose 5-phosphate | cytosol | 5.3.1.13 | WP_017258530.1 | -
ACM6PH: N-acetylmuramate 6-phosphate hydrolase | N-acetylmuramate 6-phosphate + H2O → N-Acetyl-D-glucosamine 6-phosphate + D-Lactate | cytosol | 4.2.1.126 | WP_017257083.1 | -
AGDC: N-acetylglucosamine-6-phosphate deacetylase | N-Acetyl-D-glucosamine 6-phosphate + H2O → Acetate + D-Glucosamine 6-phosphate | cytosol | 3.5.1.25 | WP_017260079.1 | -
G6PDA: Glucosamine-6-phosphate deaminase | D-Glucosamine 6-phosphate + H2O → D-Fructose 6-phosphate + Ammonium | cytosol | 3.5.99.6 | WP_017257346.1 or WP_017259822.1 or WP_017260069.1 | -
MAN6PI: Mannose-6-phosphate isomerase | D-Mannose 6-phosphate ⇌ D-Fructose 6-phosphate | cytosol | 5.3.1.8 | WP_017259472.1 or WP_017259575.1 | -
AMANAPEr: N-acetylmannosamine 6-phosphate epimerase | N-Acetyl-D-mannosamine 6-phosphate ⇌ N-Acetyl-D-glucosamine 6-phosphate | cytosol | 5.1.3.9 | - | -
ACNML: N-Acetylneuraminate lyase | N-Acetylneuraminate → N-Acetyl-D-mannosamine + Pyruvate | cytosol | 4.1.3.3 | WP_017260050.1 | -
AMANK: N-acetyl-D-mannosamine kinase | N-Acetyl-D-mannosamine + ATP → N-Acetyl-D-mannosamine 6-phosphate + ADP + H+ | cytosol | 2.7.1.60 | - | -
MCITL2: Methylisocitrate lyase | Methylisocitrate ⇌ Pyruvate + Succinate | cytosol | 4.1.3.30 | - | -
ALCD1: Alcohol dehydrogenase (methanol) | Methanol + NAD+ ⇌ Formaldehyde + H+ + NADH | cytosol | 1.1.1.244 | WP_017258943.1 | -
ALDD2x: Aldehyde dehydrogenase (acetaldehyde, NAD) | Acetaldehyde + H2O + NAD+ → Acetate + 2 H+ + NADH | cytosol | 1.2.1.5 | WP_017257202.1 | -
ALLTAMH: Allantoate amidohydrolase | Allantoate + 2 H+ + 2 H2O → CO2 + 2 Ammonium + (-)-Ureidoglycolate | cytosol | 3.5.3.9 | - | -
ALTRH: Altronate hydrolase | D-Altronate → 2-Dehydro-3-deoxy-D-gluconate + H2O | cytosol | 4.2.1.7 | WP_017259994.1 or WP_026063078.1 | -
DDGLK: 2-dehydro-3-deoxygluconokinase | 2-Dehydro-3-deoxy-D-gluconate + ATP → 2-Dehydro-3-deoxy-D-gluconate 6-phosphate + ADP + H+ | cytosol | 2.7.1.45 | WP_017256728.1 | -
ARABDI: L-fucose isomerase | D Arabinose ⇌ D-Ribulose | cytosol | 5.3.1.3 | WP_017258260.1 | -
ARAI: L-arabinose isomerase | L-Arabinose ⇌ L-Ribulose | cytosol | 5.3.1.4 | - | -
RBK_L1: L-ribulokinase (L-ribulose) | ATP + L-Ribulose → ADP + H+ + L-Ribulose 5-phosphate | cytosol | 2.7.1.16 | WP_017260008.1 | -
RBP4E: L-ribulose-phosphate 4-epimerase | L-Ribulose 5-phosphate ⇌ D-Xylulose 5-phosphate | cytosol | 5.1.3.4 | - | -
ARGDr: Arginine deiminase | L-Arginine + H2O → L-Citrulline + Ammonium | cytosol | 3.5.3.6 | WP_017259241.1 | -
CDGUNPD: 3,5-cyclic-nucleotide phosphodiesterase | H2O + Cyclic diguanosine monophosphate → H+ + 5-Phosphoguanylyl(3->5)guanosine | cytosol | - | WP_017257412.1 or WP_017257818.1 or WP_017258518.1 or WP_017259912.1 | -
DHEDAA: 2,4-dihydroxyhept-2-ene-1,7-dioic acid aldolase | 2,4-Dihydroxyhept-2-enedioate → Pyruvate + Succinic semialdehyde | cytosol | 4.1.2.52 | - | -
DTARTD: D(-)-tartrate dehydratase | D-tartrate → H2O + Oxaloacetate | cytosol | 4.2.1.81 | WP_017257736.1 | -
MCITS: 2-methylcitrate synthase | H2O + Oxaloacetate + Propanoyl-CoA → 2-Methylcitrate + CoA + H+ | cytosol | 2.3.3.5 | - | -
MCITD: 2-methylcitrate dehydratase | 2-Methylcitrate → Cis-2-Methylaconitate + H2O | cytosol | 4.2.1.79 | - | -
MICITDr: 2-methylisocitrate dehydratase | Cis-2-Methylaconitate + H2O ⇌ Methylisocitrate | cytosol | 4.2.1.99 | WP_017258717.1 | -
GAL1PPpp: D-galactose 1-phosphatase | Alpha-D-Galactose 1-phosphate + H2O → D-Galactose + Phosphate | periplasm | 3.1.3.94 | WP_017256731.1 | -
GALCTD: Galactarate dehydratase | D-Galactarate → 5-Dehydro-4-deoxy-D-glucarate + H2O | cytosol | 4.2.1.42 | WP_017259994.1 or WP_026063078.1 | -
GLCRAL: 5-dehydro-4-deoxyglucarate aldolase | 5-Dehydro-4-deoxy-D-glucarate → 2-Hydroxy-3-oxopropanoate + Pyruvate | cytosol | 4.1.2.20 | - | -
HPYRI: Hydroxypyruvate isomerase | Hydroxypyruvate ⇌ 2-Hydroxy-3-oxopropanoate | cytosol | 5.3.1.22 | WP_017260343.1 | -
GALS3: A-galactosidase (melibiose) | H2O + Melibiose → D-Galactose + D-Glucose | cytosol | 3.2.1.22 | WP_017258124.1 | -
GALKr: Galactokinase | ATP + D-Galactose ⇌ ADP + Alpha-D-Galactose 1-phosphate + H+ | cytosol | 2.7.1.6 | WP_017258454.1 | -
XYLI2: Xylose isomerase | D-Glucose ⇌ D-Fructose | cytosol | 5.3.1.5 | WP_017260113.1 | -
HEX7: Hexokinase (D-fructose:ATP) | ATP + D-Fructose → ADP + D-Fructose 6-phosphate + H+ | cytosol | 2.7.1.4 | WP_017257683.1 | -
GLTPD: Galactitol-1-phosphate dehydrogenase | Galactitol 1-phosphate + NAD+ ⇌ H+ + NADH + D-Tagatose 6-phosphate | cytosol | 1.1.1.251, 1.1.1. | - | -
PFK_2: Phosphofructokinase | ATP + D-Tagatose 6-phosphate → ADP + H+ + D-Tagatose 1,6-biphosphate | cytosol | 2.7.1.56 | WP_017256985.1 | -
TGBPA: Tagatose-bisphosphate aldolase | D-Tagatose 1,6-biphosphate ⇌ Dihydroxyacetone phosphate + Glyceraldehyde 3-phosphate | cytosol | 4.1.2.40 | - | -
G3PD2: Glycerol-3-phosphate dehydrogenase (NADP) | Glycerol 3-phosphate + NADP+ ⇌ Dihydroxyacetone phosphate + H+ + NADPH | cytosol | 1.1.1.94 | WP_026063151.1 | -
RMPA: Rhamnulose-1-phosphate aldolase | L-Rhamnulose 1-phosphate ⇌ Dihydroxyacetone phosphate + L-Lactaldehyde | cytosol | 4.1.2.19 | WP_017259647.1 | -
LCADi: Lactaldehyde dehydrogenase | H2O + L-Lactaldehyde + NAD+ → 2 H+ + L-Lactate + NADH | cytosol | 1.2.1.22 | - | -
GLYK: Glycerol kinase | ATP + Glycerol → ADP + Glycerol 3-phosphate + H+ | cytosol | 2.7.1.30 | WP_017257718.1 | -
GUI1: Glucuronate isomerase (D-glucuronate) | D-Glucuronate ⇌ D-Fructuronate | cytosol | 5.3.1.12 | WP_017256809.1 | -
MANAO: Mannonate oxidoreductase | D-Mannonate + NAD+ ⇌ D-Fructuronate + H+ + NADH | cytosol | 1.1.1.57 | - | -
GUI2: Glucuronate isomerase (D-galacturonate) | D-Galacturonate ⇌ D-Tagaturonate | cytosol | 5.3.1.12 | WP_017256809.1 | -
TAGURr: Tagaturonate reductase | D-Altronate + NAD+ ⇌ H+ + NADH + D-Tagaturonate | cytosol | 1.1.1.58 | - | -
HEX4: Hexokinase (D-mannose:ATP) | ATP + D-Mannose → ADP + H+ + D-Mannose 6-phosphate | cytosol | 2.7.1.7 | WP_017257683.1 | -
PMANM: Phosphomannomutase | D-Mannose 1-phosphate ⇌ D-Mannose 6-phosphate | cytosol | 5.4.2.8 | WP_017257344.1 or WP_017257613.1 or WP_017258693.1 or WP_017258838.1 | -
HPYRRx: Hydroxypyruvate reductase (NADH) | H+ + Hydroxypyruvate + NADH → (R)-Glycerate + NAD+ | cytosol | 1.1.1.81 | WP_017257777.1 or WP_017258494.1 or WP_026063309.1 | -
INOSR: Ketoinositol reductase | Myo-Inositol + NADP+ ⇌ H+ + NADPH + 2-Inosose | cytosol | - | WP_017259632.1 or WP_017260066.1 | -
LACZ: B-galactosidase | H2O + Lactose → D-Galactose + D-Glucose | cytosol | 3.2.1.23 | WP_017256786.1 or WP_017256955.1 or WP_017256959.1 or WP_017257147.1 or WP_085997934.1 | -
LACZpp: B-galactosidase | H2O + Lactose → D-Galactose + D-Glucose | periplasm | 3.2.1.23 | WP_017256786.1 | -
LYXI: Lyxose isomerase | L-Lyxose → L-Xylulose | cytosol | 5.3.1.- | - | -
XYLK2: L-xylulokinase | ATP + L-Xylulose → ADP + H+ + L-Xylulose 5-phosphate | cytosol | 2.7.1.53 | WP_017260008.1 | -
X5PL3E: L-xylulose 5-phosphate 3-epimerase | L-Xylulose 5-phosphate → L-Ribulose 5-phosphate | cytosol | 5.1.3.22 | - | -
MNNH: D-mannonate hydrolyase | D-Mannonate → 2-Dehydro-3-deoxy-D-gluconate + H2O | cytosol | 4.2.1.8 | WP_017258851.1 or WP_017259008.1 | -
PGMT: Phosphoglucomutase | D-Glucose 1-phosphate ⇌ D-Glucose 6-phosphate | cytosol | 5.4.2.5 | WP_017257695.1 or WP_017259159.1 | -
POR3b: Pyruvate synthase | 2-Oxobutanoate + CoA + Ferredoxin (oxidized form 4:2) ⇌ CO2 + H+ + Propanoyl-CoA + Ferredoxin (reduced form 4:2) | cytosol | - | - | -
VOR3b: 3-methyl-2-oxopentanoate dehydrogenase (ferredoxin) | (S)-3-Methyl-2-oxopentanoate + CoA + Ferredoxin (oxidized form 4:2) ⇌ CO2 + H+ + 2-Methylbutanoyl-CoA + Ferredoxin (reduced form 4:2) | cytosol | - | - | -
PTA2: Phosphate acetyltransferase | Phosphate + Propanoyl-CoA → CoA + Propanoyl phosphate | cytosol | 2.3.1.8 | - | -
PPAKr: Propionate kinase | ADP + Propanoyl phosphate ⇌ ATP + Propionate (n-C3:0) | cytosol | 2.7.2.15 | WP_017258803.1 | -
ACCOAL: Acetate-CoA ligase (ADP-forming) | ATP + CoA + Propionate (n-C3:0) → ADP + Phosphate + Propanoyl-CoA | cytosol | 6.2.1.13 | WP_017257106.1 | -
RMI: L-rhamnose isomerase | L-Rhamnose ⇌ L-Rhamnulose | cytosol | 5.3.1.14 | WP_017259648.1 | -
RMK: Rhamnulokinase | ATP + L-Rhamnulose → ADP + H+ + L-Rhamnulose 1-phosphate | cytosol | 2.7.1.5 | WP_017259647.1 | -
SUCR: Sucrose hydrolyzing enzyme | H2O + Sucrose → D-Fructose + D-Glucose | cytosol | 3.2.1.48 | - | -
TREH: Alpha,alpha-trehalase | H2O + Trehalose → 2 D-Glucose | cytosol | 3.2.1.28 | WP_017257173.1 | -
UDPG4E: UDPglucose 4-epimerase | UDPglucose ⇌ UDPgalactose | cytosol | 5.1.3.2 | WP_017256849.1 or WP_017259188.1 or WP_017260127.1 or WP_017260217.1 or WP_026063458.1 | -
XYLI1: Xylose isomerase | D-Xylose ⇌ D-Xylulose | cytosol | 5.3.1.5 | WP_017260113.1 | -
XYLK: Xylulokinase | ATP + D-Xylulose → ADP + H+ + D-Xylulose 5-phosphate | cytosol | 2.7.1.17 | WP_017260008.1 or WP_017260112.1 | -